Organism: Punica granatum
Source: MapMan bin assignment (PLAZA 5.0)

Metal chelator transporter (4):
PGR102G0534, PGR102G1229, PGR142G0497, PGR102G2386

Metal chelator transporter (4):
PGR142G2723, PGR044G1873, PGR142G2285, PGR083G2538

Phosphate transporter (3):
PGR042G2530 PGR031G1655 PGR031G1326

MapMan bin: Solute transport > carrier-mediated transport > MFS superfamily > DHA-1 family
Identifier: 24.2.2.2
Parent bin: Solute transport > carrier-mediated transport > MFS superfamily
Child terms with annotated genes: Solute transport > carrier-mediated transport > MFS superfamily > DHA-1 family > metal chelator transporter (ZIF/TOM) (4); Solute transport > carrier-mediated transport > MFS superfamily > DHA-1 family > metal chelator transporter (TCR) (4); Solute transport > carrier-mediated transport > MFS superfamily > DHA-1 family > phosphate transporter (PHT5) (3)
